Organism: Neodiprion lecontei. Proteins placed by automatic annotation (unreviewed entries).

Sub-pathway: isopentenyl diphosphate from (R)-mevalonate
Step 1 of 3: mevalonate kinase (EC 2.7.1.36). Genes: LOC107223163 (A0A6J0BV63)
  (R)-mevalonate + ATP = (R)-5-phosphomevalonate + ADP + H(+) [RHEA:17065]

Not placed at a step:
Other members. Genes: LOC107220059 (A0A6J0BGN3)

Pathway: isopentenyl diphosphate biosynthesis via mevalonate pathway (isoprenoid biosynthesis) in Neodiprion lecontei.
